Pathway: Porphyrin metabolism - Shewanella pealeana
KEGG pathway spl00860
Organism: Shewanella pealeana (Prokaryotes > Bacteria > other Gammaproteobacteria > Shewanella)
Genes are placed on KEGG's reference pathway by orthology. The organism may not use every step.
Class: Metabolism > Metabolism of cofactors and vitamins

Heme biosynthesis, plants and bacteria, glutamate => heme (module M00121, complete in this genome)
Step 1: L-Glutamate => L-Glutamyl-tRNA(Glu). tRNA(Glu) + L-Glutamate + ATP <=> L-Glutamyl-tRNA(Glu) + Diphosphate + AMP (R05578, EC 6.1.1.17). Catalysed by glutamyl-tRNA synthetase: Spea_1456.
Step 2: L-Glutamyl-tRNA(Glu) => (S)-4-Amino-5-oxopentanoate. L-Glutamyl-tRNA(Glu) + NADPH + H+ <=> (S)-4-Amino-5-oxopentanoate + tRNA(Glu) + NADP+ (R04109, EC 1.2.1.70). Catalysed by glutamyl-tRNA reductase: Spea_3127.
Step 3: (S)-4-Amino-5-oxopentanoate => 5-Aminolevulinate. 5-Aminolevulinate <=> (S)-4-Amino-5-oxopentanoate (R02272, EC 5.4.3.8). Catalysed by glutamate-1-semialdehyde 2,1-aminomutase: Spea_0974.
Step 4: 5-Aminolevulinate => Porphobilinogen. 2 5-Aminolevulinate <=> Porphobilinogen + 2 H2O (R00036, EC 4.2.1.24). Catalysed by porphobilinogen synthase: Spea_3801.
Step 5: Porphobilinogen => Hydroxymethylbilane. 4 Porphobilinogen + H2O <=> Hydroxymethylbilane + 4 Ammonia (R00084, EC 2.5.1.61). Catalysed by hydroxymethylbilane synthase: Spea_0373.
Step 6: Hydroxymethylbilane => Uroporphyrinogen III. Hydroxymethylbilane <=> Uroporphyrinogen III + H2O (R03165, EC 4.2.1.75). Catalysed by uroporphyrinogen-III synthase: Spea_0372.
Step 7: Uroporphyrinogen III => Coproporphyrinogen III. Uroporphyrinogen III <=> Coproporphyrinogen III + 4 CO2 (R03197, EC 4.1.1.37). Catalysed by uroporphyrinogen decarboxylase: Spea_0427.
Step 8: Coproporphyrinogen III => Protoporphyrinogen IX. Coproporphyrinogen III + Oxygen <=> Protoporphyrinogen IX + 2 CO2 + 2 H2O (R03220, EC 1.3.3.3). Catalysed by coproporphyrinogen III oxidase: Spea_0038. Alternatively: Coproporphyrinogen III + 2 S-Adenosyl-L-methionine <=> Protoporphyrinogen IX + 2 CO2 + 2 L-Methionine + 2 5'-Deoxyadenosine (R06895, EC 1.3.98.3). Catalysed by oxygen-independent coproporphyrinogen III oxidase: Spea_0096.
Step 9: Protoporphyrinogen IX => Protoporphyrin. Protoporphyrinogen IX + 3 Quinone <=> Protoporphyrin + 3 Hydroquinone (R09489, EC 1.3.5.3). Catalysed by menaquinone-dependent protoporphyrinogen oxidase: Spea_0026, Spea_0673, Spea_0022.
Step 10: Protoporphyrin => Heme. Protoporphyrin + Fe2+ <=> Heme + 2 H+ (R00310, EC 4.98.1.1). Catalysed by protoporphyrin/coproporphyrin ferrochelatase: Spea_1130, Spea_1529.

Cobalamin biosynthesis, cobyrinate a,c-diamide => cobalamin (module M00122, complete in this genome)
Step 1: Cob(II)yrinate a,c diamide => Adenosyl cobyrinate a,c diamide. 2 ATP + 2 Cob(II)yrinate a,c diamide + [Reduced NADPH---hemoprotein reductase] <=> 2 Triphosphate + 2 Adenosyl cobyrinate a,c diamide + [Oxidized NADPH---hemoprotein reductase] (R12184, EC 2.5.1.17). Catalysed by cob(I)alamin adenosyltransferase: Spea_3376.
Step 2: Adenosyl cobyrinate a,c diamide => Adenosyl cobyrinate hexaamide. Adenosyl cobyrinate a,c diamide + 4 L-Glutamine + 4 ATP + 4 H2O <=> Adenosyl cobyrinate hexaamide + 4 L-Glutamate + 4 Orthophosphate + 4 ADP (R05225, EC 6.3.5.10). Catalysed by adenosylcobyric acid synthase: Spea_3377.
Step 3: Adenosyl cobyrinate hexaamide => Adenosyl cobinamide. ATP + Adenosyl cobyrinate hexaamide + (R)-1-Aminopropan-2-ol <=> ADP + Orthophosphate + Adenosyl cobinamide (R07302, EC 6.3.1.10). Catalysed by adenosylcobinamide-phosphate synthase: Spea_1000.
Step 4: Adenosyl cobinamide => Adenosyl cobinamide phosphate. Adenosyl cobinamide + ATP <=> Adenosyl cobinamide phosphate + ADP (R05221, EC 2.7.1.156). Catalysed by adenosylcobinamide kinase / adenosylcobinamide-phosphate guanylyltransferase: Spea_3378. Alternatively: Adenosyl cobinamide + GTP <=> Adenosyl cobinamide phosphate + GDP (R06558, EC 2.7.1.156). Catalysed by adenosylcobinamide kinase / adenosylcobinamide-phosphate guanylyltransferase: Spea_3378.
* Alternative to steps 3-4: Adenosyl cobyrinate hexaamide => Adenosyl cobinamide phosphate. Adenosyl cobyrinate hexaamide + D-1-Aminopropan-2-ol O-phosphate + ATP <=> Adenosyl cobinamide phosphate + ADP + Orthophosphate (R06529, EC 6.3.1.10). Catalysed by adenosylcobinamide-phosphate synthase: Spea_1000.
Step 5: Adenosyl cobinamide phosphate => Adenosine-GDP-cobinamide. Adenosyl cobinamide phosphate + GTP <=> Adenosine-GDP-cobinamide + Diphosphate (R05222, EC 2.7.7.62). Catalysed by adenosylcobinamide kinase / adenosylcobinamide-phosphate guanylyltransferase: Spea_3378.
Step 6: New starting compound: Dimethylbenzimidazole => N1-(5-Phospho-alpha-D-ribosyl)-5,6-dimethylbenzimidazole. Nicotinate D-ribonucleotide + Dimethylbenzimidazole <=> Nicotinate + N1-(5-Phospho-alpha-D-ribosyl)-5,6-dimethylbenzimidazole + H+ (R04148, EC 2.4.2.21). Catalysed by nicotinate-nucleotide--dimethylbenzimidazole phosphoribosyltransferase: Spea_3380.
Step 7: N1-(5-Phospho-alpha-D-ribosyl)-5,6-dimethylbenzimidazole => alpha-Ribazole. N1-(5-Phospho-alpha-D-ribosyl)-5,6-dimethylbenzimidazole + H2O <=> alpha-Ribazole + Orthophosphate (R04594, EC 3.1.3.73). Catalysed by alpha-ribazole phosphatase: Spea_3383.
Step 8: Adenosine-GDP-cobinamide + alpha-Ribazole => Cobamide coenzyme. Cobamide coenzyme + GMP <=> Adenosine-GDP-cobinamide + alpha-Ribazole (R05223, EC 2.7.8.26). Catalysed by adenosylcobinamide-GDP ribazoletransferase: Spea_3379.

Siroheme biosynthesis, glutamyl-tRNA => siroheme (module M00846, partly present)
Step 1: L-Glutamyl-tRNA(Glu) => (S)-4-Amino-5-oxopentanoate. Reaction R04109 (Spea_3127), as in step 2 of module M00121.
Step 2: (S)-4-Amino-5-oxopentanoate => 5-Aminolevulinate. Reaction R02272 (Spea_0974), as in step 3 of module M00121.
Step 3: 5-Aminolevulinate => Porphobilinogen. Reaction R00036 (Spea_3801), as in step 4 of module M00121.
Step 4: Porphobilinogen => Hydroxymethylbilane. Reaction R00084 (Spea_0373), as in step 5 of module M00121.
Step 5: Hydroxymethylbilane => Uroporphyrinogen III. Reaction R03165 (Spea_0372), as in step 6 of module M00121.
Step 6: Uroporphyrinogen III => Precorrin 2. 2 S-Adenosyl-L-methionine + Uroporphyrinogen III <=> 2 S-Adenosyl-L-homocysteine + Precorrin 2 (R03194, EC 2.1.1.107). Catalysed by uroporphyrin-III C-methyltransferase: Spea_1808, Spea_0662; uroporphyrin-III C-methyltransferase: Spea_0371.
Step 7: Precorrin 2 => Sirohydrochlorin. Precorrin 2 + NAD+ <=> Sirohydrochlorin + NADH + H+ (R03947, EC 1.3.1.76). Catalysed by precorrin-2 dehydrogenase: Spea_1476.
Step 8: Sirohydrochlorin => Siroheme. Reaction R02864. No gene is listed for this step.

Further reactions
* Coproporphyrin III => Fe-coproporphyrin III. Fe-coproporphyrin III + 2 H+ <=> Coproporphyrin III + Fe2+ (R11329, EC 4.99.1.9). Catalysed by protoporphyrin/coproporphyrin ferrochelatase: Spea_1130, Spea_1529.
* Cob(I)yrinate a,c diamide => Adenosyl cobyrinate a,c diamide. Cob(I)yrinate a,c diamide + ATP <=> Adenosyl cobyrinate a,c diamide + Triphosphate (R05220, EC 2.5.1.17). Catalysed by cob(I)alamin adenosyltransferase: Spea_3376.
* Uroporphyrinogen I => Coproporphyrinogen I. Uroporphyrinogen I <=> Coproporphyrinogen I + 4 CO2 (R04972, EC 4.1.1.37). Catalysed by uroporphyrinogen decarboxylase: Spea_0427.
* Fe2+ => Fe3+. Oxygen + 4 Fe2+ + 4 H+ <=> 4 Fe3+ + 2 H2O (R00078, EC 1.16.3.1). Catalysed by bacterioferritin: Spea_3094, Spea_3095.
* Heme => Heme O. Heme + H2O + trans,trans-Farnesyl diphosphate <=> Heme O + Diphosphate (R07411, EC 2.5.1.141). Catalysed by heme o synthase: Spea_4006.
* Heme O => Heme A. Heme O + H2O + 2 Acceptor <=> Heme A + 2 Reduced acceptor (R07412, EC 1.17.99.9). Catalysed by heme a synthase: Spea_4005.
* Heme => Biliverdin-IX-delta + Fe2+. Heme + 3 Reduced acceptor + 3 Oxygen <=> Biliverdin-IX-delta + CO + Fe2+ + 3 Acceptor + 3 H2O (R11816, EC 1.14.99.58). Catalysed by heme oxygenase (biliverdin-IX-beta and delta-forming): Spea_3325.
* Heme => Biliverdin-IX-beta + Fe2+. Heme + 3 Reduced acceptor + 3 Oxygen <=> Biliverdin-IX-beta + CO + Fe2+ + 3 Acceptor + 3 H2O (R11817, EC 1.14.99.58). Catalysed by heme oxygenase (biliverdin-IX-beta and delta-forming): Spea_3325.
* Cob(I)alamin => Cobamide coenzyme. ATP + Cob(I)alamin <=> Triphosphate + Cobamide coenzyme (R01492, EC 2.5.1.17). Catalysed by cob(I)alamin adenosyltransferase: Spea_3376.
* Cobinamide => Adenosyl cobinamide. ATP + Cobinamide <=> Triphosphate + Adenosyl cobinamide (R07268, EC 2.5.1.17). Catalysed by cob(I)alamin adenosyltransferase: Spea_3376.

Modules complete in this genome
* Heme biosynthesis, plants and bacteria, glutamate => heme (M00121)
* Cobalamin biosynthesis, cobyrinate a,c-diamide => cobalamin (M00122)
